One subsystem of EMBL GEMs Dyella japonica UNC79MFTsu3 2, a genome-scale metabolic model of Dyella japonica UNC79MFTsu3 2: 128 reactions and 47 genes.
The model file names no subsystems; reactions are grouped by the subsystem or pathway that their identifiers have in BiGG, VMH, KEGG or MetaCyc, so a group may be only a fragment of its pathway.

reaction | equation | compartment | EC | gene rule | PMID
3-oxoacyl-[acyl-carrier-protein] reductase (n-C4:0) | Acetoacetyl-ACP + H+ + NADPH ⇌ (3R)-3-Hydroxyacyl-[acyl-carrier protein] + NADP+ | cytosol | 1.1.1.100 | WP_026634451.1 or WP_026634494.1 or WP_026634907.1 or WP_026636456.1 | -
3-hydroxyacyl-[acyl-carrier-protein] dehydratase (n-C4:0) | (3R)-3-Hydroxyacyl-[acyl-carrier protein] → But-2-enoyl-[acyl-carrier protein] + H2O | cytosol | 4.2.1.58 | WP_026635881.1 | -
Enoyl-[acyl-carrier-protein] reductase (NADH) (n-C4:0) | But-2-enoyl-[acyl-carrier protein] + H+ + NADH → Butyryl-ACP (n-C4:0ACP) + NAD+ | cytosol | 2.3.1.- | WP_026633261.1 or WP_026635210.1 | -
3-oxoacyl-[acyl-carrier-protein] synthase (n-C6:0) | Butyryl-ACP (n-C4:0ACP) + H+ + Malonyl-[acyl-carrier protein] → 3-Oxohexanoyl-[acyl-carrier protein] + Acyl carrier protein + CO2 | cytosol | 2.3.1.86 | WP_026634449.1 or WP_026634453.1 or WP_026635908.1 or WP_035323394.1 | -
3-oxoacyl-[acyl-carrier-protein] reductase (n-C6:0) | 3-Oxohexanoyl-[acyl-carrier protein] + H+ + NADPH ⇌ (R)-3-Hydroxyhexanoyl-[acyl-carrier protein] + NADP+ | cytosol | 2.3.1.86 | WP_026634451.1 or WP_026634494.1 or WP_026634907.1 or WP_026636456.1 | -
3-hydroxyacyl-[acyl-carrier-protein] dehydratase (n-C6:0) | (R)-3-Hydroxyhexanoyl-[acyl-carrier protein] → H2O + Trans-Hex-2-enoyl-[acyl-carrier protein] | cytosol | 4.2.1.59 | WP_026635881.1 | -
Enoyl-[acyl-carrier-protein] reductase (NADH) (n-C6:0) | H+ + NADH + Trans-Hex-2-enoyl-[acyl-carrier protein] → Hexanoyl-ACP (n-C6:0ACP) + NAD+ | cytosol | 2.3.1.- | WP_026633261.1 or WP_026635210.1 | -
3-oxoacyl-[acyl-carrier-protein] synthase (n-C8:0) | H+ + Hexanoyl-ACP (n-C6:0ACP) + Malonyl-[acyl-carrier protein] → 3-Oxooctanoyl-[acyl-carrier protein] + Acyl carrier protein + CO2 | cytosol | 2.3.1.86 | WP_026634449.1 or WP_026634453.1 or WP_026635908.1 or WP_035323394.1 | -
3-oxoacyl-[acyl-carrier-protein] reductase (n-C8:0) | 3-Oxooctanoyl-[acyl-carrier protein] + H+ + NADPH ⇌ (R)-3-Hydroxyoctanoyl-[acyl-carrier protein] + NADP+ | cytosol | 2.3.1.86 | WP_026634451.1 or WP_026634494.1 or WP_026634907.1 or WP_026636456.1 | -
3-hydroxyacyl-[acyl-carrier-protein] dehydratase (n-C8:0) | (R)-3-Hydroxyoctanoyl-[acyl-carrier protein] → H2O + Trans-Oct-2-enoyl-[acyl-carrier protein] | cytosol | 4.2.1.59 | WP_026635881.1 | -
Enoyl-[acyl-carrier-protein] reductase (NADH) (n-C8:0) | H+ + NADH + Trans-Oct-2-enoyl-[acyl-carrier protein] → NAD+ + Octanoyl-ACP (n-C8:0ACP) | cytosol | 2.3.1.- | WP_026633261.1 or WP_026635210.1 | -
3-oxoacyl-[acyl-carrier-protein] synthase (n-C10:0) | H+ + Malonyl-[acyl-carrier protein] + Octanoyl-ACP (n-C8:0ACP) → 3-Oxodecanoyl-[acyl-carrier protein] + Acyl carrier protein + CO2 | cytosol | 2.3.1.86 | WP_026634449.1 or WP_026634453.1 or WP_026635908.1 or WP_035323394.1 | -
3-oxoacyl-[acyl-carrier-protein] reductase (n-C10:0) | 3-Oxodecanoyl-[acyl-carrier protein] + H+ + NADPH ⇌ (R)-3-Hydroxydecanoyl-[acyl-carrier protein] + NADP+ | cytosol | 2.3.1.86 | WP_026634451.1 or WP_026634494.1 or WP_026634907.1 or WP_026636456.1 | -
3-hydroxyacyl-[acyl-carrier-protein] dehydratase (n-C10:0) | (R)-3-Hydroxydecanoyl-[acyl-carrier protein] → H2O + Trans-Dec-2-enoyl-[acyl-carrier protein] | cytosol | 4.2.1.59 | WP_026635881.1 | -
Enoyl-[acyl-carrier-protein] reductase (NADH) (n-C10:0) | H+ + NADH + Trans-Dec-2-enoyl-[acyl-carrier protein] → Decanoyl-ACP (n-C10:0ACP) + NAD+ | cytosol | 2.3.1.- | WP_026633261.1 or WP_026635210.1 | -
3-oxoacyl-[acyl-carrier-protein] synthase (n-C12:0) | Decanoyl-ACP (n-C10:0ACP) + H+ + Malonyl-[acyl-carrier protein] → 3-Oxododecanoyl-[acyl-carrier protein] + Acyl carrier protein + CO2 | cytosol | 2.3.1.86 | WP_026634449.1 or WP_026634453.1 or WP_026635908.1 or WP_035323394.1 | -
3-oxoacyl-[acyl-carrier-protein] reductase (n-C12:0) | 3-Oxododecanoyl-[acyl-carrier protein] + H+ + NADPH ⇌ (R)-3-Hydroxydodecanoyl-[acyl-carrier protein] + NADP+ | cytosol | 2.3.1.86 | WP_026634451.1 or WP_026634494.1 or WP_026634907.1 or WP_026636456.1 | -
3-hydroxyacyl-[acyl-carrier-protein] dehydratase (n-C12:0) | (R)-3-Hydroxydodecanoyl-[acyl-carrier protein] → H2O + Trans-Dodec-2-enoyl-[acyl-carrier protein] | cytosol | 4.2.1.59 | WP_026635881.1 | -
Enoyl-[acyl-carrier-protein] reductase (NADH) (n-C12:0) | H+ + NADH + Trans-Dodec-2-enoyl-[acyl-carrier protein] → Dodecanoyl-ACP (n-C12:0ACP) + NAD+ | cytosol | 2.3.1.- | WP_026633261.1 or WP_026635210.1 | -
3-oxoacyl-[acyl-carrier-protein] synthase (n-C14:0) | Dodecanoyl-ACP (n-C12:0ACP) + H+ + Malonyl-[acyl-carrier protein] → 3-Oxotetradecanoyl-[acyl-carrier protein] + Acyl carrier protein + CO2 | cytosol | 2.3.1.86 | WP_026634449.1 or WP_026634453.1 or WP_026635908.1 or WP_035323394.1 | -
3-oxoacyl-[acyl-carrier-protein] reductase (n-C14:0) | 3-Oxotetradecanoyl-[acyl-carrier protein] + H+ + NADPH ⇌ (R)-3-Hydroxytetradecanoyl-[acyl-carrier protein] + NADP+ | cytosol | 2.3.1.86 | WP_026634451.1 or WP_026634494.1 or WP_026634907.1 or WP_026636456.1 | -
3-hydroxyacyl-[acyl-carrier-protein] dehydratase (n-C14:0) | (R)-3-Hydroxytetradecanoyl-[acyl-carrier protein] → H2O + Trans-Tetradec-2-enoyl-[acyl-carrier protein] | cytosol | 4.2.1.59 | WP_026635881.1 | -
Enoyl-[acyl-carrier-protein] reductase (NADH) (n-C14:0) | H+ + NADH + Trans-Tetradec-2-enoyl-[acyl-carrier protein] → Myristoyl-ACP (n-C14:0ACP) + NAD+ | cytosol | 2.3.1.- | WP_026633261.1 or WP_026635210.1 | -
3-oxoacyl-[acyl-carrier-protein] synthase (n-C16:0) | H+ + Malonyl-[acyl-carrier protein] + Myristoyl-ACP (n-C14:0ACP) → 3-Oxohexadecanoyl-[acyl-carrier protein] + Acyl carrier protein + CO2 | cytosol | 2.3.1.86 | WP_026634449.1 or WP_026634453.1 or WP_026635908.1 or WP_035323394.1 | -
3-oxoacyl-[acyl-carrier-protein] reductase (n-C16:0) | 3-Oxohexadecanoyl-[acyl-carrier protein] + H+ + NADPH ⇌ R-3-hydroxypalmitoyl-[acyl-carrier protein] + NADP+ | cytosol | 2.3.1.86 | WP_026634451.1 or WP_026634494.1 or WP_026634907.1 or WP_026636456.1 | -
3-hydroxyacyl-[acyl-carrier-protein] dehydratase (n-C16:0) | R-3-hydroxypalmitoyl-[acyl-carrier protein] → H2O + Trans-Hexadec-2-enoyl-[acyl-carrier protein] | cytosol | 4.2.1.59 | WP_026635881.1 | -
Enoyl-[acyl-carrier-protein] reductase (NADH) (n-C16:0) | H+ + NADH + Trans-Hexadec-2-enoyl-[acyl-carrier protein] → NAD+ + Palmitoyl-ACP (n-C16:0ACP) | cytosol | 1.3.1.9 | WP_026633261.1 or WP_026635210.1 | -
3-oxoacyl-[acyl-carrier-protein] synthase (n-C18:0) | H+ + Malonyl-[acyl-carrier protein] + Palmitoyl-ACP (n-C16:0ACP) → 3-Oxooctadecanoyl-[acyl-carrier protein] + Acyl carrier protein + CO2 | cytosol | 2.3.1.41 | WP_026634449.1 or WP_026634453.1 or WP_026635908.1 or WP_035323394.1 | -
3-oxoacyl-[acyl-carrier-protein] reductase (n-C18:0) | 3-Oxooctadecanoyl-[acyl-carrier protein] + H+ + NADPH ⇌ (R)-3-Hydroxyoctadecanoyl-[acyl-carrier protein] + NADP+ | cytosol | 1.1.1.100 | WP_026634451.1 or WP_026634494.1 or WP_026634907.1 or WP_026636456.1 | -
3-hydroxyacyl-[acyl-carrier-protein] dehydratase (n-C18:0) | (R)-3-Hydroxyoctadecanoyl-[acyl-carrier protein] → H2O + Trans-octadec-2-enoyl-[acyl-carrier protein] | cytosol | 4.2.1.61 | WP_026635881.1 | -
Enoyl-[acyl-carrier-protein] reductase (NADH) (n-C18:0) | H+ + NADH + Trans-octadec-2-enoyl-[acyl-carrier protein] → NAD+ + Octadecanoyl-ACP (n-C18:0ACP) | cytosol | 1.3.1.9 | WP_026633261.1 or WP_026635210.1 | -
Enoyl-[acyl-carrier-protein] reductase (NADPH) (n-C18:0) | H+ + NADPH + Trans-octadec-2-enoyl-[acyl-carrier protein] → NADP+ + Octadecanoyl-ACP (n-C18:0ACP) | cytosol | 1.3.1.10 | WP_026633261.1 | -
Acyl-[acyl-carrier-protein] synthetase (n-C14:0) | Acyl carrier protein + ATP + Tetradecanoate (n-C14:0) → AMP + Myristoyl-ACP (n-C14:0ACP) + Diphosphate | cytosol | 6.2.1.20 | WP_026635329.1 | -
Fatty-acyl-ACP hydrolase | H2O + Myristoyl-ACP (n-C14:0ACP) → Acyl carrier protein + H+ + Tetradecanoate (n-C14:0) | cytosol | 3.1.2.14 | WP_026635074.1 | -
Acyl-[acyl-carrier-protein] synthetase  (n-C14:1) | Acyl carrier protein + ATP + Tetradecenoate (n-C14:1) → AMP + Diphosphate + Cis-tetradec-7-enoyl-[acyl-carrier protein] (n-C14:1) | cytosol | 6.2.1.20 | WP_026635329.1 | -
3-oxoacyl-[acyl-carrier-protein] synthase (n-C16:1) | H+ + Malonyl-[acyl-carrier protein] + Cis-tetradec-7-enoyl-[acyl-carrier protein] (n-C14:1) → 3-oxo-cis-palm-9-eoyl-[acyl-carrier protein] + Acyl carrier protein + CO2 | cytosol | 2.3.1.41 | WP_026634453.1 or WP_026635908.1 | -
3-oxoacyl-[acyl-carrier-protein] reductase (n-C16:1) | 3-oxo-cis-palm-9-eoyl-[acyl-carrier protein] + H+ + NADPH → (R)-3-hydroxy-cis-palm-9-eoyl-[acyl-carrier protein] + NADP+ | cytosol | 1.1.1.100 | WP_026634451.1 or WP_026634494.1 or WP_026634907.1 or WP_026636456.1 | -
3-hydroxyacyl-[acyl-carrier-protein] dehydratase (n-C16:1) | (R)-3-hydroxy-cis-palm-9-eoyl-[acyl-carrier protein] → H2O + Trans-3-cis-9-palmitoleoyl-[acyl-carrier protein] | cytosol | 4.2.1.61 | WP_026635881.1 | -
Enoyl-[acyl-carrier-protein] reductase (NADH) (n-C16:1) | H+ + NADH + Trans-3-cis-9-palmitoleoyl-[acyl-carrier protein] → Cis-hexadec-9-enoyl-[acyl-carrier protein] (n-C16:1) + NAD+ | cytosol | 1.3.1.9 | WP_026633261.1 or WP_026635210.1 | -
3-oxoacyl-[acyl-carrier-protein] synthase (n-C18:1) | H+ + Cis-hexadec-9-enoyl-[acyl-carrier protein] (n-C16:1) + Malonyl-[acyl-carrier protein] → 3-oxo-cis-vacc-11-enoyl-[acyl-carrier protein] + Acyl carrier protein + CO2 | cytosol | 2.3.1.179 | WP_026634449.1 or WP_026634453.1 or WP_026635908.1 or WP_035323394.1 | -
3-oxoacyl-[acyl-carrier-protein] reductase (n-C18:1) | 3-oxo-cis-vacc-11-enoyl-[acyl-carrier protein] + H+ + NADPH → (R)-3-hydroxy-cis-vacc-11-enoyl-[acyl-carrier protein] + NADP+ | cytosol | 1.1.1.100 | WP_026634451.1 or WP_026634494.1 or WP_026634907.1 or WP_026636456.1 | -
3-hydroxyacyl-[acyl-carrier-protein] dehydratase (n-C18:1) | (R)-3-hydroxy-cis-vacc-11-enoyl-[acyl-carrier protein] → H2O + Trans-3-cis-11-vacceoyl-[acyl-carrier protein] | cytosol | 4.2.1.61 | WP_026635881.1 | -
Enoyl-[acyl-carrier-protein] reductase (NADH) (n-C18:1) | H+ + NADH + Trans-3-cis-11-vacceoyl-[acyl-carrier protein] → NAD+ + Cis-octadec-11-enoyl-[acyl-carrier protein] (n-C18:1) | cytosol | 1.3.1.9 | WP_026633261.1 or WP_026635210.1 | -
Enoyl-[acyl-carrier-protein] reductase (NADPH) (n-C18:1) | H+ + NADPH + Trans-3-cis-11-vacceoyl-[acyl-carrier protein] → NADP+ + Cis-octadec-11-enoyl-[acyl-carrier protein] (n-C18:1) | cytosol | 1.3.1.10 | WP_026633261.1 | -
Acyl-[acyl-carrier-protein] synthetase  (n-C16:0) | Acyl carrier protein + ATP + Hexadecanoate (n-C16:0) → AMP + Palmitoyl-ACP (n-C16:0ACP) + Diphosphate | cytosol | 6.2.1.20 | WP_026635329.1 | -
Fatty-acyl-ACP hydrolase | H2O + Palmitoyl-ACP (n-C16:0ACP) → Acyl carrier protein + H+ + Hexadecanoate (n-C16:0) | cytosol | 3.1.2.14 | WP_026635074.1 | -
Acyl-[acyl-carrier-protein] synthetase  (n-C16:1) | Acyl carrier protein + ATP + Hexadecenoate (n-C16:1) → AMP + Cis-hexadec-9-enoyl-[acyl-carrier protein] (n-C16:1) + Diphosphate | cytosol | - | WP_026635329.1 | -
Fatty-acyl-ACP hydrolase | H2O + Cis-hexadec-9-enoyl-[acyl-carrier protein] (n-C16:1) → Acyl carrier protein + H+ + Hexadecenoate (n-C16:1) | cytosol | 3.1.2.14 | WP_026635074.1 | -
Acyl-[acyl-carrier-protein] synthetase  (n-C18:1) | Acyl carrier protein + ATP + Octadecenoate (n-C18:1) → AMP + Cis-octadec-11-enoyl-[acyl-carrier protein] (n-C18:1) + Diphosphate | cytosol | - | WP_026635329.1 | -
Acyl-[acyl-carrier-protein] synthetase  (n-C18:0) | Acyl carrier protein + ATP + Octadecanoate (n-C18:0) → AMP + Octadecanoyl-ACP (n-C18:0ACP) + Diphosphate | cytosol | 6.2.1.20 | WP_026635329.1 | -
Acyl-[acyl-carrier-protein] synthetase  (n-C12:0) | Acyl carrier protein + ATP + Dodecanoate (n-C12:0) → AMP + Dodecanoyl-ACP (n-C12:0ACP) + Diphosphate | cytosol | 6.2.1. | WP_026635329.1 | -
Fatty-acyl-ACP hydrolase | Dodecanoyl-ACP (n-C12:0ACP) + H2O → Acyl carrier protein + Dodecanoate (n-C12:0) + H+ | cytosol | 3.1.2.21 | WP_026635074.1 | -
Acyl-[acyl-carrier-protein] synthetase  (n-C10:0) | Acyl carrier protein + ATP + Decanoate (n-C10:0) → AMP + Decanoyl-ACP (n-C10:0ACP) + Diphosphate | cytosol | 6.2.1.20 | WP_026635329.1 | -
Fatty-acyl-ACP hydrolase | Decanoyl-ACP (n-C10:0ACP) + H2O → Acyl carrier protein + Decanoate (n-C10:0) + H+ | cytosol | 3.1.2.21 | WP_026635074.1 | -
Acyl-[acyl-carrier-protein] synthetase  (n-C8:0) | Acyl carrier protein + ATP + Octanoate (n-C8:0) → AMP + Octanoyl-ACP (n-C8:0ACP) + Diphosphate | cytosol | 6.2.1. | WP_026635329.1 | -
Fatty-acyl-ACP hydrolase | H2O + Octanoyl-ACP (n-C8:0ACP) → Acyl carrier protein + H+ + Octanoate (n-C8:0) | cytosol | 3.1.2.21 | WP_026635074.1 | -
Enoyl-[acyl-carrier-protein] reductase (NADPH) (n-C16:1) | H+ + NADPH + Trans-3-cis-9-palmitoleoyl-[acyl-carrier protein] → Cis-hexadec-9-enoyl-[acyl-carrier protein] (n-C16:1) + NADP+ | cytosol | 1.3.1.10 | WP_026633261.1 | -
Fatty-acyl-ACP hydrolase | H2O + Cis-tetradec-7-enoyl-[acyl-carrier protein] (n-C14:1) → Acyl carrier protein + H+ + Tetradecenoate (n-C14:1) | cytosol | 3.1.2.14 | WP_026635074.1 | -
Enoyl-[acyl-carrier-protein] reductase (NADPH) (n-C16:0) | H+ + NADPH + Trans-Hexadec-2-enoyl-[acyl-carrier protein] → NADP+ + Palmitoyl-ACP (n-C16:0ACP) | cytosol | 1.3.1.10 | WP_026633261.1 | -
Enoyl-[acyl-carrier-protein] reductase (NADPH) (n-C14:0) | H+ + NADPH + Trans-Tetradec-2-enoyl-[acyl-carrier protein] → Myristoyl-ACP (n-C14:0ACP) + NADP+ | cytosol | 2.3.1.86 | WP_026633261.1 | -
Enoyl-[acyl-carrier-protein] reductase (NADPH) (n-C12:0) | H+ + NADPH + Trans-Dodec-2-enoyl-[acyl-carrier protein] → Dodecanoyl-ACP (n-C12:0ACP) + NADP+ | cytosol | 2.3.1.86 | WP_026633261.1 | -
Enoyl-[acyl-carrier-protein] reductase (NADPH) (n-C10:0) | H+ + NADPH + Trans-Dec-2-enoyl-[acyl-carrier protein] → Decanoyl-ACP (n-C10:0ACP) + NADP+ | cytosol | 2.3.1.86 | WP_026633261.1 | -
Trans-2-decenoyl-ACP isomerase | Trans-Dec-2-enoyl-[acyl-carrier protein] ⇌ Cis-dec-3-enoyl-[acyl-carrier protein] (n-C10:1) | cytosol | - | WP_026635881.1 | -
3-oxoacyl-[acyl-carrier-protein] synthase (n-C12:1) | Cis-dec-3-enoyl-[acyl-carrier protein] (n-C10:1) + H+ + Malonyl-[acyl-carrier protein] → 3-oxo-cis-dodec-5-enoyl-[acyl-carrier protein] + Acyl carrier protein + CO2 | cytosol | 2.3.1.41 | WP_026634453.1 or WP_026635908.1 | -
3-oxoacyl-[acyl-carrier-protein] reductase (n-C12:1) | 3-oxo-cis-dodec-5-enoyl-[acyl-carrier protein] + H+ + NADPH → (R)-3-hydroxy-cis-dodec-5-enoyl-[acyl-carrier protein] + NADP+ | cytosol | 1.1.1.100 | WP_026634451.1 or WP_026634494.1 or WP_026634907.1 or WP_026636456.1 | -
3-hydroxyacyl-[acyl-carrier-protein] dehydratase (n-C12:1) | (R)-3-hydroxy-cis-dodec-5-enoyl-[acyl-carrier protein] → H2O + Trans-3-cis-5-dodecenoyl-[acyl-carrier protein] | cytosol | 4.2.1.61 | WP_026635881.1 | -
Enoyl-[acyl-carrier-protein] reductase (NADH) (n-C12:1) | H+ + NADH + Trans-3-cis-5-dodecenoyl-[acyl-carrier protein] → Cis-dodec-5-enoyl-[acyl-carrier protein] (n-C12:1) + NAD+ | cytosol | 1.3.1.9 | WP_026633261.1 or WP_026635210.1 | -
3-oxoacyl-[acyl-carrier-protein] synthase (n-C14:1) | Cis-dodec-5-enoyl-[acyl-carrier protein] (n-C12:1) + H+ + Malonyl-[acyl-carrier protein] → 3-oxo-cis-myristol-7-eoyl-[acyl-carrier protein] + Acyl carrier protein + CO2 | cytosol | 2.3.1.41 | WP_026634453.1 or WP_026635908.1 | -
3-oxoacyl-[acyl-carrier-protein] reductase (n-C14:1) | 3-oxo-cis-myristol-7-eoyl-[acyl-carrier protein] + H+ + NADPH → (R)-3-hydroxy-cis-myristol-7-eoyl-[acyl-carrier protein] + NADP+ | cytosol | 1.1.1.100 | WP_026634451.1 or WP_026634494.1 or WP_026634907.1 or WP_026636456.1 | -
3-hydroxyacyl-[acyl-carrier-protein] dehydratase (n-C14:1) | (R)-3-hydroxy-cis-myristol-7-eoyl-[acyl-carrier protein] → H2O + Trans-3-cis-7-myristoleoyl-[acyl-carrier protein] | cytosol | 4.2.1.61 | WP_026635881.1 | -
Enoyl-[acyl-carrier-protein] reductase (NADH) (n-C14:1) | H+ + NADH + Trans-3-cis-7-myristoleoyl-[acyl-carrier protein] → NAD+ + Cis-tetradec-7-enoyl-[acyl-carrier protein] (n-C14:1) | cytosol | 1.3.1.9 | WP_026633261.1 or WP_026635210.1 | -
Enoyl-[acyl-carrier-protein] reductase (NADPH) (n-C14:1) | H+ + NADPH + Trans-3-cis-7-myristoleoyl-[acyl-carrier protein] → NADP+ + Cis-tetradec-7-enoyl-[acyl-carrier protein] (n-C14:1) | cytosol | 1.3.1.10 | WP_026633261.1 | -
Enoyl-[acyl-carrier-protein] reductase (NADPH) (n-C12:1) | H+ + NADPH + Trans-3-cis-5-dodecenoyl-[acyl-carrier protein] → Cis-dodec-5-enoyl-[acyl-carrier protein] (n-C12:1) + NADP+ | cytosol | 1.3.1.10 | WP_026633261.1 | -
Enoyl-[acyl-carrier-protein] reductase (NADPH) (n-C8:0) | H+ + NADPH + Trans-Oct-2-enoyl-[acyl-carrier protein] → NADP+ + Octanoyl-ACP (n-C8:0ACP) | cytosol | 2.3.1.86 | WP_026633261.1 | -
Enoyl-[acyl-carrier-protein] reductase (NADPH) (n-C6:0) | H+ + NADPH + Trans-Hex-2-enoyl-[acyl-carrier protein] → Hexanoyl-ACP (n-C6:0ACP) + NADP+ | cytosol | 2.3.1.86 | WP_026633261.1 | -
Enoyl-[acyl-carrier-protein] reductase (NADPH) (n-C4:0) | But-2-enoyl-[acyl-carrier protein] + H+ + NADPH → Butyryl-ACP (n-C4:0ACP) + NADP+ | cytosol | 2.3.1.86 | WP_026633261.1 | -
D-alanine-D-alanine ligase (reversible) | 2 D-Alanine + ATP ⇌ ADP + D-Alanyl-D-alanine + H+ + Phosphate | cytosol | 6.3.2.4 | WP_026633720.1 | -
UDP-N-acetylmuramoyl-L-alanyl-D-glutamyl-meso-2,6-diaminopimeloyl-D-alanyl-D-alanine synthetase | D-Alanyl-D-alanine + ATP + UDP-N-acetylmuramoyl-L-alanyl-D-gamma-glutamyl-meso-2,6-diaminopimelate → ADP + H+ + Phosphate + UDP-N-acetylmuramoyl-L-alanyl-D-glutamyl-meso-2,6-diaminopimeloyl-D-alanyl-D-alanine | cytosol | 6.3.2.10 | WP_026633725.1 | -
Phospho-N-acetylmuramoyl-pentapeptide-transferase (meso-2,6-diaminopimelate) | Undecaprenyl phosphate + UDP-N-acetylmuramoyl-L-alanyl-D-glutamyl-meso-2,6-diaminopimeloyl-D-alanyl-D-alanine → Undecaprenyl-diphospho-N-acetylmuramoyl-L-alanyl-D-glutamyl-meso-2,6-diaminopimeloyl-D-alanyl-D-alanine + UMP | cytosol | 2.7.8.13 | WP_026633724.1 | -
UDP-N-acetylglucosamine-N-acetylmuramyl-(pentapeptide)pyrophosphoryl-undecaprenol N-acetylglucosamine transferase | UDP-N-acetyl-D-glucosamine + Undecaprenyl-diphospho-N-acetylmuramoyl-L-alanyl-D-glutamyl-meso-2,6-diaminopimeloyl-D-alanyl-D-alanine → H+ + Undecaprenyl-diphospho-N-acetylmuramoyl-(N-acetylglucosamine)-L-ala-D-glu-meso-2,6-diaminopimeloyl-D-ala-D-ala + UDP | cytosol | 2.4.1.227 | WP_026633722.1 | -
Fatty-acid-CoA ligase (decanoate transport via vectoral Co-A coupling) | ATP [cytosol] + CoA [cytosol] + Decanoate (n-C10:0) [periplasm] + H+ [periplasm] → AMP [cytosol] + Decanoyl-CoA (n-C10:0CoA) [cytosol] + H+ [cytosol] + Diphosphate [cytosol] | several | - | WP_026636486.1 | -
Fatty-acid-CoA thioesterase (decanoate) | Decanoyl-CoA (n-C10:0CoA) + H2O → CoA + Decanoate (n-C10:0) + H+ | cytosol | 3.1.2.2 | WP_026635954.1 | -
Fatty-acid-CoA ligase (dodecanoate transport via vectoral Co-A coupling) | ATP [cytosol] + CoA [cytosol] + Dodecanoate (n-C12:0) [periplasm] + H+ [periplasm] → AMP [cytosol] + Dodecanoyl-CoA (n-C12:0CoA) [cytosol] + H+ [cytosol] + Diphosphate [cytosol] | several | - | WP_026636486.1 | -
Fatty-acid-CoA thioesterase (dodecanoate) | Dodecanoyl-CoA (n-C12:0CoA) + H2O → CoA + Dodecanoate (n-C12:0) + H+ | cytosol | 3.1.2.2 | WP_026635954.1 | -
Fatty-acid-CoA ligase (tetradecanoate transport via vectoral Co-A coupling) | ATP [cytosol] + CoA [cytosol] + H+ [periplasm] + Tetradecanoate (n-C14:0) [periplasm] → AMP [cytosol] + H+ [cytosol] + Diphosphate [cytosol] + Tetradecanoyl-CoA (n-C14:0CoA) [cytosol] | several | - | WP_026636486.1 | -
Fatty-acid-CoA thioesterase (tetradecanoate) | H2O + Tetradecanoyl-CoA (n-C14:0CoA) → CoA + H+ + Tetradecanoate (n-C14:0) | cytosol | 3.1.2.2 | WP_026635089.1 or WP_026635954.1 | -
Fatty-acid-CoA ligase (tetradecenoate transport via vectoral Co-A coupling) | ATP [cytosol] + CoA [cytosol] + H+ [periplasm] + Tetradecenoate (n-C14:1) [periplasm] → AMP [cytosol] + H+ [cytosol] + Diphosphate [cytosol] + Tetradecenoyl-CoA (n-C14:1CoA) [cytosol] | several | - | WP_026636486.1 | -
Fatty-acid-CoA thioesterase (tetradecenoate) | H2O + Tetradecenoyl-CoA (n-C14:1CoA) → CoA + H+ + Tetradecenoate (n-C14:1) | cytosol | - | WP_026635954.1 | -
Fatty-acid-CoA ligase (hexadecanoate transport via vectoral Co-A coupling) | ATP [cytosol] + CoA [cytosol] + H+ [periplasm] + Hexadecanoate (n-C16:0) [periplasm] → AMP [cytosol] + H+ [cytosol] + Palmitoyl-CoA (n-C16:0CoA) [cytosol] + Diphosphate [cytosol] | several | - | WP_026636486.1 | -
Fatty-acid-CoA thioesterase (hexadecanoate) | H2O + Palmitoyl-CoA (n-C16:0CoA) → CoA + H+ + Hexadecanoate (n-C16:0) | cytosol | 3.1.2.22 | WP_026635089.1 or WP_026635954.1 | -
Fatty-acid-CoA ligase (hexadecenoate transport via vectoral Co-A coupling) | ATP [cytosol] + CoA [cytosol] + H+ [periplasm] + Hexadecenoate (n-C16:1) [periplasm] → AMP [cytosol] + H+ [cytosol] + Hexadecenoyl-CoA (n-C16:1CoA) [cytosol] + Diphosphate [cytosol] | several | - | WP_026636486.1 | -
Fatty-acid-CoA thioesterase (hexadecenoate) | H2O + Hexadecenoyl-CoA (n-C16:1CoA) → CoA + H+ + Hexadecenoate (n-C16:1) | cytosol | - | WP_026635089.1 or WP_026635954.1 | -
Fatty-acid-CoA ligase (octadecanoate transport via vectoral Co-A coupling) | ATP [cytosol] + CoA [cytosol] + H+ [periplasm] + Octadecanoate (n-C18:0) [periplasm] → AMP [cytosol] + H+ [cytosol] + Diphosphate [cytosol] + Stearoyl-CoA (n-C18:0CoA) [cytosol] | several | - | WP_026636486.1 | -
Fatty-acid-CoA thioesterase (octadecanoate) | H2O + Stearoyl-CoA (n-C18:0CoA) → CoA + H+ + Octadecanoate (n-C18:0) | cytosol | 3.1.2.2 | WP_026635954.1 | -
Fatty-acid-CoA ligase (octadecenoate transport via vectoral Co-A coupling) | ATP [cytosol] + CoA [cytosol] + H+ [periplasm] + Octadecenoate (n-C18:1) [periplasm] → AMP [cytosol] + H+ [cytosol] + Octadecenoyl-CoA (n-C18:1CoA) [cytosol] + Diphosphate [cytosol] | several | - | WP_026636486.1 | -
Fatty-acid-CoA thioesterase (octadecenoate) | H2O + Octadecenoyl-CoA (n-C18:1CoA) → CoA + H+ + Octadecenoate (n-C18:1) | cytosol | - | WP_026635954.1 | -
Fatty-acid-CoA ligase (hexanoate transport via vectoral Co-A coupling) | ATP [cytosol] + CoA [cytosol] + H+ [periplasm] + Hexanoate (n-C6:0) [periplasm] → AMP [cytosol] + H+ [cytosol] + Hexanoyl-CoA (n-C6:0CoA) [cytosol] + Diphosphate [cytosol] | several | - | WP_026636486.1 | -
Fatty-acid-CoA thioesterase (hexanoate) | H2O + Hexanoyl-CoA (n-C6:0CoA) → CoA + H+ + Hexanoate (n-C6:0) | cytosol | - | WP_026635954.1 | -
Fatty-acid-CoA ligase (octanoate transport via vectoral Co-A coupling) | ATP [cytosol] + CoA [cytosol] + H+ [periplasm] + Octanoate (n-C8:0) [periplasm] → AMP [cytosol] + H+ [cytosol] + Octanoyl-CoA (n-C8:0CoA) [cytosol] + Diphosphate [cytosol] | several | - | WP_026636486.1 | -
Fatty-acid-CoA thioesterase (octanoate) | H2O + Octanoyl-CoA (n-C8:0CoA) → CoA + H+ + Octanoate (n-C8:0) | cytosol | - | WP_026635954.1 | -
Glucosamine-1-phosphate N-acetyltransferase | Acetyl-CoA + D-Glucosamine 1-phosphate → N-Acetyl-D-glucosamine 1-phosphate + CoA + H+ | cytosol | 2.3.1.157 | WP_026635372.1 | -
UDP-N-acetylglucosamine diphosphorylase | N-Acetyl-D-glucosamine 1-phosphate + H+ + UTP → Diphosphate + UDP-N-acetyl-D-glucosamine | cytosol | 2.7.7.23 | WP_026635372.1 | -
UDP-N-acetylglucosamine 1-carboxyvinyltransferase | Phosphoenolpyruvate + UDP-N-acetyl-D-glucosamine → Phosphate + UDP-N-acetyl-3-O-(1-carboxyvinyl)-D-glucosamine | cytosol | 2.5.1.7 | WP_026636809.1 | -
UDP-N-acetylenolpyruvoylglucosamine reductase | H+ + NADPH + UDP-N-acetyl-3-O-(1-carboxyvinyl)-D-glucosamine → NADP+ + UDP-N-acetylmuramate | cytosol | 1.3.1.98 | WP_026633281.1 | -
UDP-N-acetylmuramoyl-L-alanine synthetase | L-Alanine + ATP + UDP-N-acetylmuramate → ADP + H+ + Phosphate + UDP-N-acetylmuramoyl-L-alanine | cytosol | 6.3.2.8 | WP_026633721.1 | -
UDP-N-acetylmuramoyl-L-alanyl-D-glutamate synthetase | ATP + D-Glutamate + UDP-N-acetylmuramoyl-L-alanine → ADP + H+ + Phosphate + UDP-N-acetylmuramoyl-L-alanyl-D-glutamate | cytosol | 6.3.2.9 | WP_026636859.1 | -
UDP-N-acetylmuramoyl-L-alanyl-D-glutamyl-meso-2,6-diaminopimelate synthetase | Meso-2,6-Diaminoheptanedioate + ATP + UDP-N-acetylmuramoyl-L-alanyl-D-glutamate → ADP + H+ + Phosphate + UDP-N-acetylmuramoyl-L-alanyl-D-gamma-glutamyl-meso-2,6-diaminopimelate | cytosol | 6.3.2.13 | WP_026633726.1 | -
Alpha-D-glucose cytidylyltransferase | CTP + D-Glucose 1-phosphate + H+ ⇌ Diphosphate + CDP-glucose | cytosol | 2.7.7.33 | WP_026633484.1 | -
CDP glucose 4 6 dehydratase | CDP-glucose → H2O + CDP-4-dehydro-6-deoxy-D-glucose | cytosol | 4.2.1.45 | - | -
CDP 4 dehydro 6 deoxyglucose reductase | H+ + NADH + CDP-4-dehydro-6-deoxy-D-glucose → H2O + NAD+ + CDP-4-dehydro-3-6-dideoxy-D-glucose | cytosol | - | - | -
CDP abequose synthase | H+ + NADH + CDP-4-dehydro-3-6-dideoxy-D-glucose → NAD+ + CDP-abequose | cytosol | - | - | -
Glucose-1-phosphate thymidylyltransferase | DTTP + D-Glucose 1-phosphate + H+ → DTDPglucose + Diphosphate | cytosol | 2.7.7.24 | WP_026633484.1 or WP_026635548.1 or WP_081805193.1 | -
DTDPglucose 4,6-dehydratase | DTDPglucose → DTDP-4-dehydro-6-deoxy-D-glucose + H2O | cytosol | 4.2.1.46 | WP_026634793.1 or WP_026635549.1 or WP_035322347.1 | -
DTDP-4-dehydrorhamnose 3,5-epimerase | DTDP-4-dehydro-6-deoxy-D-glucose → DTDP-4-dehydro-6-deoxy-L-mannose | cytosol | 5.1.3.13 | WP_026633483.1 or WP_026635547.1 | -
DTDP-4-dehydrorhamnose reductase | DTDP-4-dehydro-6-deoxy-L-mannose + H+ + NADPH → DTDP-L-rhamnose + NADP+ | cytosol | 1.1.1.133 | WP_026635546.1 | -
UTP-glucose-1-phosphate uridylyltransferase (irreversible) | D-Glucose 1-phosphate + H+ + UTP → Diphosphate + UDPglucose | cytosol | 2.7.7.9 | WP_026634340.1 | -
UDPglucose 6-dehydrogenase | H2O + 2 NAD+ + UDPglucose → 3 H+ + 2 NADH + UDP-D-glucuronate | cytosol | 1.1.1.22 | WP_026633248.1 | -
Glutamine-fructose-6-phosphate transaminase | D-Fructose 6-phosphate + L-Glutamine → D-Glucosamine 6-phosphate + L-Glutamate | cytosol | 2.6.1.16 | WP_026633385.1 or WP_026635544.1 | -
Phosphoglucosamine mutase | D-Glucosamine 1-phosphate ⇌ D-Glucosamine 6-phosphate | cytosol | 5.4.2.10 | WP_026636453.1 | -
Glutamate racemase | D-Glutamate ⇌ L-Glutamate | cytosol | 5.1.1.3 | - | -
Mannose-1-phosphate guanylyltransferase (GDP) | GDP + H+ + D-Mannose 1-phosphate → GDP-D-mannose + Phosphate | cytosol | 2.7.7.22 | WP_026635545.1 or WP_026635557.1 | -
GDP-mannose mannosyl hydrolase | GDP-D-mannose + H2O → GDP + H+ + D-Mannose | cytosol | - | - | -
Myo-inositol 1-phosphatase | H2O + 1D-myo-Inositol 1-phosphate → Myo-Inositol + Phosphate | cytosol | 3.1.3.25 | WP_026633519.1 or WP_026636801.1 | -
O-antigen Acetyl-Transferase | Acetyl-CoA + Undecaprenyl diphosphate galactose-rhamnose-mannose-abequose → CoA + Undecaprenyl diphosphate galactose-rhamnose-mannose-abequose-acetyl | cytosol | - | - | -
Phospholipase A (phosphatidylglycerol) | H2O + 0.02 Phosphatidylglycerol (Ecoli) → H+ + 0.36 Hexadecanoate (n-C16:0) + 0.07 Hexadecenoate (n-C16:1) + 0.5 Octadecenoate (n-C18:1) + 0.02 Tetradecanoate (n-C14:0) + 0.05 Tetradecenoate (n-C14:1) + 0.02 Acyl-glycerophosphoglycerol (E.coli) | cytosol | - | WP_051549080.1 | -
Lysophospholipase L (acyl-glycerophosphoglycerol) | H2O + 0.02 Acyl-glycerophosphoglycerol (E.coli) → Glycerophosphoglycerol + H+ + 0.36 Hexadecanoate (n-C16:0) + 0.07 Hexadecenoate (n-C16:1) + 0.5 Octadecenoate (n-C18:1) + 0.02 Tetradecanoate (n-C14:0) + 0.05 Tetradecenoate (n-C14:1) | cytosol | - | - | -
Undecaprenyl-diphosphatase | H2O + Undecaprenyl diphosphate → H+ + Phosphate + Undecaprenyl phosphate | cytosol | - | WP_026633158.1 or WP_026634632.1 | -
Undecaprenyl-diphosphatase (periplasm) | H2O + Undecaprenyl diphosphate → H+ + Phosphate + Undecaprenyl phosphate | extracellular space | - | WP_026634632.1 | -

Subsystem: Cell Envelope Biosynthesis